Galactose metabolism in Vagococcus fluvialis bH819

Class: Carbohydrate metabolism. Proteins placed by automatic annotation (unreviewed entries).

Member: UDP-glucose 4-epimerase (EC 5.1.3.2). Genes: FM121_11725 (A0A1X6WR71)
  UDP-alpha-D-glucose = UDP-alpha-D-galactose [RHEA:22168]
